# Cyanoamino acid metabolism - Actinobacillus porcitonsillarum
KEGG pathway apor00460
Organism: Actinobacillus porcitonsillarum (Prokaryotes > Bacteria > other Gammaproteobacteria > Actinobacillus)
Genes are placed on KEGG's reference pathway by orthology. The organism may not use every step.
Class: Metabolism > Metabolism of other amino acids

Reactions
L-Aspartate => L-Asparagine. ATP + L-Aspartate + Ammonia <=> AMP + Diphosphate + L-Asparagine (R00483, EC 6.3.1.1). Catalysed by aspartate--ammonia ligase: DDU33_01990.
L-Asparagine => L-Aspartate. L-Asparagine + H2O <=> L-Aspartate + Ammonia (R00485, EC 3.5.1.1). Catalysed by L-asparaginase: DDU33_08210, DDU33_03280.
Glycine <=> L-Serine. 5,10-Methylenetetrahydrofolate + Glycine + H2O <=> Tetrahydrofolate + L-Serine (R00945, EC 2.1.2.1). Catalysed by glycine hydroxymethyltransferase: glyA (DDU33_06135).
